A KEGG organism pathway
Organism: Aotus nancymaae (Ma's night monkey) (Eukaryotes > Animals > Mammals > Primates)
The steps and any description are KEGG's general ones. This genome's genes are matched to them by orthology.

## Interactions and regulation (reference wiring, genes placed by orthology)
Key: -> activation, -| inhibition, => induced expression, =| repressed expression, --- binding, -+- dissociation, ..> indirect effect, -/- lost interaction, ... state change.
PTH -> PTH1R
PTH1R -> 105727565 [GNAS]/105727567 [GNAS]
105727565 [GNAS]/105727567 [GNAS] -> ADCY6/ADCY9
ADCY6/ADCY9 -> 3',5'-Cyclic AMP
3',5'-Cyclic AMP -> PRKACB group (PRKACB, PRKACG, PRKACA, 105718960 [PKA], 105731947 [PKA])
PRKACB group -> TRPV5 (phosphorylation)
Calcitriol --- VDR
VDR => TRPV5; CALB1; SLC8A3/SLC8A2/SLC8A1
Estradiol-17beta --- ESR1
ESR1 => TRPV5; CALB1; ATP2B3 group (ATP2B3, ATP2B4, ATP2B1, ATP2B2); SLC8A3/SLC8A2/SLC8A1
RAB11A --- TRPV5
TRPV5 --- RAB11A
KL -> ATP1A2 group (ATP1A2, ATP1A1, ATP1A3, ATP1B3, ATP1B1, ATP1B2, ATP1B4, FXYD2, 105715499 [ATP1A], 105717619 [ATP1B])
ATP1A2 group -> SLC8A3/SLC8A2/SLC8A1 (indirect effect)
KLK1 -> BDKRB2
BDKRB2 -> 105725245 [GNAQ]
105725245 [GNAQ] -> PLCB1 group (PLCB1, PLCB4, PLCB2, PLCB3)
PLCB1 group -> Diacylglycerol
Diacylglycerol -> PRKCA/PRKCB/PRKCG
PRKCA/PRKCB/PRKCG -> TRPV5 (phosphorylation)
KL -> TRPV5
Calcium cation --- CALB1
Calcium cation -+- CALB1

## Genes
KLK1 (105723509): tissue kallikrein [K01325; EC 3.4.21.35]
DNM3 (105711639): (RefSeq) dynamin-3 isoform X1 [K01528; EC 3.6.5.5]
DNM1 (105721156): (RefSeq) dynamin-1 isoform X1 [K01528; EC 3.6.5.5]
FXYD2 (105719467): (RefSeq) sodium\/potassium-transporting ATPase subunit gamma isoform X1 [K01538]
ATP1A2 (105715364): sodium/potassium-transporting ATPase subunit alpha [K01539; EC 7.2.2.13]
105715499: sodium/potassium-transporting ATPase subunit alpha [K01539; EC 7.2.2.13]
ATP1A1 (105721727): sodium/potassium-transporting ATPase subunit alpha [K01539; EC 7.2.2.13]
ATP1A3 (105723479): sodium/potassium-transporting ATPase subunit alpha [K01539; EC 7.2.2.13]
ATP1B3 (105706562): sodium/potassium-transporting ATPase subunit beta [K01540]
ATP1B1 (105711660): sodium/potassium-transporting ATPase subunit beta [K01540]
105717619: sodium/potassium-transporting ATPase subunit beta [K01540]
ATP1B2 (105720807): sodium/potassium-transporting ATPase subunit beta [K01540]
ATP1B4 (105733264): sodium/potassium-transporting ATPase subunit beta [K01540]
PRKCA (105718208): protein kinase C alpha type isoform X3 [K02677; EC 2.7.11.13]
BDKRB2 (105730212): B2 bradykinin receptor isoform X2 [K03916]
PRKACB (105710314): cAMP-dependent protein kinase catalytic subunit beta isoform X1 [K04345; EC 2.7.11.11]
PRKACG (105718555): LOW QUALITY PROTEIN: cAMP-dependent protein kinase catalytic subunit gamma [K04345; EC 2.7.11.11]
105718960: protein kinase A [K04345; EC 2.7.11.11]
PRKACA (105720944): cAMP-dependent protein kinase catalytic subunit alpha isoform X1 [K04345; EC 2.7.11.11]
105731947: protein kinase A [K04345; EC 2.7.11.11]
PTH1R (105707527): parathyroid hormone receptor 1 [K04585]
105727565: guanine nucleotide-binding protein G(s) subunit alpha [K04632]
105727567: guanine nucleotide-binding protein G(s) subunit alpha [K04632]
105725245: guanine nucleotide-binding protein G(q) subunit alpha [K04634]
CLTA (105724613): (RefSeq) clathrin light chain A isoform X1 [K04644]
105730771: clathrin light chain A-like isoform X1 [K04644]
135268632: clathrin light chain A-like isoform X1 [K04644]
CLTB (105726812): (RefSeq) clathrin light chain B isoform X1 [K04645]
CLTCL1 (105712128): (RefSeq) clathrin heavy chain 2 isoform X2 [K04646]
CLTC (105712424): (RefSeq) clathrin heavy chain 1 isoform X1 [K04646]
TRPV5 (105713696): transient receptor potential cation channel subfamily V member 5 [K04974]
PTH (105720087): parathyroid hormone [K05261]
SLC8A3 (105707281): (RefSeq) sodium\/calcium exchanger 3 isoform X1 [K05849]
SLC8A2 (105713011): (RefSeq) sodium\/calcium exchanger 2 [K05849]
SLC8A1 (105716086): (RefSeq) sodium\/calcium exchanger 1 isoform X1 [K05849]
ATP2B3 (105707105): P-type Ca2+ transporter type 2B [K05850; EC 7.2.2.10]
ATP2B4 (105721922): P-type Ca2+ transporter type 2B [K05850; EC 7.2.2.10]
ATP2B1 (105728788): P-type Ca2+ transporter type 2B [K05850; EC 7.2.2.10]
ATP2B2 (105730477): P-type Ca2+ transporter type 2B [K05850; EC 7.2.2.10]
PLCB1 (105719088): 1-phosphatidylinositol 4,5-bisphosphate phosphodiesterase beta-1 isoform X1 [K05858; EC 3.1.4.11]
PLCB4 (105719371): 1-phosphatidylinositol 4,5-bisphosphate phosphodiesterase beta-4 isoform X1 [K05858; EC 3.1.4.11]
PLCB2 (105724146): 1-phosphatidylinositol 4,5-bisphosphate phosphodiesterase beta-2 isoform X1 [K05858; EC 3.1.4.11]
PLCB3 (105724477): 1-phosphatidylinositol 4,5-bisphosphate phosphodiesterase beta-3 isoform X1 [K05858; EC 3.1.4.11]
RAB11A (105718712): (RefSeq) ras-related protein Rab-11A [K07904]
ADCY6 (105709451): adenylate cyclase type 6 isoform X3 [K08046; EC 4.6.1.1]
ADCY9 (105709814): adenylate cyclase type 9 isoform X1 [K08049; EC 4.6.1.1]
VDR (105721842): vitamin D3 receptor [K08539]
ESR1 (105717168): estrogen receptor alpha [K08550]
AP2A2 (105719871): (RefSeq) AP-2 complex subunit alpha-2 isoform X1 [K11824]
AP2A1 (105723057): (RefSeq) AP-2 complex subunit alpha-1 isoform X1 [K11824]
AP2B1 (105712395): (RefSeq) AP-2 complex subunit beta isoform X1 [K11825]
AP2M1 (105720667): (RefSeq) AP-2 complex subunit mu [K11826]
AP2S1 (105713137): (RefSeq) AP-2 complex subunit sigma isoform X1 [K11827]
KL (105726176): (RefSeq) klotho [K14756; EC 3.2.1.31]
CALB1 (105725881): calbindin [K14757]
PRKCB (105725611): protein kinase C beta type isoform X1 [K19662; EC 2.7.11.13]
PRKCG (105732524): protein kinase C gamma type isoform X1 [K19663; EC 2.7.11.13]
DNM2 (105705953): (RefSeq) dynamin-2 isoform X1 [K23484; EC 3.6.5.5]

This pathway is Endocrine and other factor-regulated calcium reabsorption - Aotus nancymaae (Ma's night monkey).
KEGG pathway anan04961
Class: Organismal Systems > Excretory system
